DNA replication - Acinetobacter bereziniae
KEGG pathway aber03030
Organism: Acinetobacter bereziniae (Prokaryotes > Bacteria > other Gammaproteobacteria > Acinetobacter)
Derived from the reference map by orthology, which does not show that the pathway is active here.
Class: Genetic Information Processing > Replication and repair

A complex network of interacting proteins and enzymes is required for DNA replication. Generally, DNA replication follows a multistep enzymatic pathway. At the DNA replication fork, a DNA helicase (DnaB or MCM complex) precedes the DNA synthetic machinery and unwinds the duplex parental DNA in cooperation with the SSB or RPA. On the leading strand, replication occurs continuously in a 5 to 3 direction, whereas on the lagging strand, DNA replication occurs discontinuously by synthesis and joining of short Okazaki fragments. In prokaryotes, the leading strand replication apparatus consists of a DNA polymerase (pol III core), a sliding clamp (beta), and a clamp loader (gamma delta complex). The DNA primase (DnaG) is needed to form RNA primers. Normally, during replication of the lagging-strand DNA template, an RNA primer is removed either by an RNase H or by the 5 to 3 exonuclease activity of DNA pol I, and the DNA ligase joins the Okazaki fragments. In eukaryotes, three DNA polymerases (alpha, delta, and epsilon) have been identified. DNA primase forms a permanent complex with DNA polymerase alpha. PCNA and RFC function as a clamp and a clamp loader. FEN 1 and RNase H1 remove the RNA from the Okazaki fragments and DNA ligase I joins the DNA.

Genes:
- BSR55_06400: DNA polymerase III subunit epsilon [K14159; EC 3.1.26.4, 2.7.7.7]
- BSR55_13325: DNA polymerase III subunit alpha [K02337; EC 2.7.7.7]
- BSR55_12395: DNA polymerase III [K02343; EC 2.7.7.7]
- BSR55_09405: DNA polymerase III subunit delta' [K02341; EC 2.7.7.7]
- BSR55_02805: DNA polymerase III subunit delta [K02340; EC 2.7.7.7]
- BSR55_19685: DNA polymerase III subunit chi [K02339; EC 2.7.7.7]
- BSR55_00010: DNA polymerase III subunit beta [K02338; EC 2.7.7.7]
- BSR55_12905: replicative DNA helicase [K02314; EC 5.6.2.3]
- BSR55_05140: DNA primase [K02316; EC 2.7.7.101]
- BSR55_20195: recombinase RecB [K03111]
- BSR55_08565: ribonuclease HII [K03470; EC 3.1.26.4]
- ligA (BSR55_18170): DNA ligase (NAD(+)) LigA [K01972; EC 6.5.1.2]
